Lipoprotein biosynthesis (diacylglyceryl transfer) in Pontixanthobacter aquaemixtae

Class: Protein modification. Proteins placed by automatic annotation (unreviewed entries).

Member: phosphatidylglycerol--prolipoprotein diacylglyceryl transferase (EC 2.5.1.145). Genes: lgt (GRI41_12425, A0A844ZVZ4)
  L-cysteinyl-[prolipoprotein] + a 1,2-diacyl-sn-glycero-3-phospho-(1'-sn-glycerol) = an S-1,2-diacyl-sn-glyceryl-L-cysteinyl-[prolipoprotein] + sn-glycerol 1-phosphate + H(+) [RHEA:56712]
